Aliivibrio_sp__A23_bc67__testmultiplegenomes_RAST_fbamodel_SEED_model (TheMEMOLab/SalmonMicrobialGenomeAtlas_SMGA): Fatty acid biosynthesis
Organism: Aliivibrio sp.
35 reactions and 23 genes.
The model file names no subsystems; reactions are grouped by the subsystem or pathway that their identifiers have in BiGG, VMH, KEGG or MetaCyc, so a group may be only a fragment of its pathway.

reaction | equation | compartment | EC | gene rule | PMID
rxn05334_c0: (3R)-3-Hydroxybutanoyl-[acyl-carrier-protein] hydro-lyase | (R)-3-Hydroxyoctanoyl-[acyl-carrier protein] <-> H2O + (2E)-Octenoyl-[acp] | cytosol_0 | 2.3.1.85, 2.3.1.86, 4.2.1.58 | Aliivibrio_sp._A23_bc67__testmultiplegenomes.RAST.CDS.840 or Aliivibrio_sp._A23_bc67__testmultiplegenomes.RAST.CDS.1656 | -
rxn05325_c0: Octanoyl acyl carrier protein malonyl CoA C acyltransferasedecarboxylating oxoacyl and enoyl reducing | NADH + H+ + (2E)-Octenoyl-[acp] -> NAD + Octanoyl-ACP | cytosol_0 | 1.3.1.9, 2.3.1.86 | Aliivibrio_sp._A23_bc67__testmultiplegenomes.RAST.CDS.2129 | -
rxn05343_c0: Octanoyl acyl carrier protein malonyl acyl carrier protein C acyltransferase decarboxylating | Octanoyl-ACP + Malonyl-acyl-carrierprotein- -> CO2 + 3-oxodecanoyl-acp + ACP | cytosol_0 | 2.3.1.179, 2.3.1.180, 2.3.1.41 | Aliivibrio_sp._A23_bc67__testmultiplegenomes.RAST.CDS.1105 or (Aliivibrio_sp._A23_bc67__testmultiplegenomes.RAST.CDS.1087 or Aliivibrio_sp._A23_bc67__testmultiplegenomes.RAST.CDS.1058) or Aliivibrio_sp._A23_bc67__testmultiplegenomes.RAST.CDS.2166 or Aliivibrio_sp._A23_bc67__testmultiplegenomes.RAST.CDS.2179 | -
rxn05338_c0: (3R)-3-Hydroxydecanoyl-[acyl-carrier-protein]:NADP+ oxidoreductase | NADP + (R)-3-Hydroxydecanoyl-[acyl-carrier protein] <-> NADPH + H+ + 3-oxodecanoyl-acp | cytosol_0 | 1.1.1.100, 2.3.1.85, 2.3.1.86 | Aliivibrio_sp._A23_bc67__testmultiplegenomes.RAST.CDS.2164 or Aliivibrio_sp._A23_bc67__testmultiplegenomes.RAST.CDS.1056 | -
rxn05458_c0: Acyl carrier protein acetyltransferase | CoA + H+ + hexadecanoyl-acp <-> Palmitoyl-CoA + ACP | cytosol_0 | - | Aliivibrio_sp._A23_bc67__testmultiplegenomes.RAST.CDS.1055 | -
rxn05465_c0: Malonyl CoA acyl carrier protein S malonyltransferase | H+ + Malonyl-CoA + ACP <-> CoA + Malonyl-acyl-carrierprotein- | cytosol_0 | 2.3.1.39, 2.3.1.85, 2.3.1.86 | (Aliivibrio_sp._A23_bc67__testmultiplegenomes.RAST.CDS.1086 or Aliivibrio_sp._A23_bc67__testmultiplegenomes.RAST.CDS.2177 or Aliivibrio_sp._A23_bc67__testmultiplegenomes.RAST.CDS.2176 or Aliivibrio_sp._A23_bc67__testmultiplegenomes.RAST.CDS.1057) or Aliivibrio_sp._A23_bc67__testmultiplegenomes.RAST.CDS.1055 | -
rxn05346_c0: butyryl acyl carrier protein malonyl acyl carrier protein C acyltransferase decarboxylating | Butyryl-ACP + Malonyl-acyl-carrierprotein- -> CO2 + 3-Oxohexanoyl-[acp] + ACP | cytosol_0 | 2.3.1.179, 2.3.1.180, 2.3.1.41 | Aliivibrio_sp._A23_bc67__testmultiplegenomes.RAST.CDS.1105 or Aliivibrio_sp._A23_bc67__testmultiplegenomes.RAST.CDS.2163 or (Aliivibrio_sp._A23_bc67__testmultiplegenomes.RAST.CDS.1058 or Aliivibrio_sp._A23_bc67__testmultiplegenomes.RAST.CDS.1087) or Aliivibrio_sp._A23_bc67__testmultiplegenomes.RAST.CDS.2166 or Aliivibrio_sp._A23_bc67__testmultiplegenomes.RAST.CDS.2179 | -
rxn05337_c0: (3R)-3-Hydroxyhexanoyl-[acyl-carrier-protein]:NADP+ oxidoreductase | NADP + D-3-Hydroxyhexanoyl-[acp] <-> NADPH + 3-Oxohexanoyl-[acp] | cytosol_0 | 1.1.1.100, 2.3.1.85, 2.3.1.86 | Aliivibrio_sp._A23_bc67__testmultiplegenomes.RAST.CDS.2164 or Aliivibrio_sp._A23_bc67__testmultiplegenomes.RAST.CDS.1056 | -
rxn05349_c0: acetyl-CoA:[acyl-carrier-protein] S-acetyltransferase | Acetyl-CoA + ACP <-> CoA + Acetyl-ACP | cytosol_0 | 2.3.1.179, 2.3.1.180, 2.3.1.38 | Aliivibrio_sp._A23_bc67__testmultiplegenomes.RAST.CDS.2176 or Aliivibrio_sp._A23_bc67__testmultiplegenomes.RAST.CDS.2177 or Aliivibrio_sp._A23_bc67__testmultiplegenomes.RAST.CDS.1086 or Aliivibrio_sp._A23_bc67__testmultiplegenomes.RAST.CDS.1057 | -
rxn05347_c0: Acyl acyl carrier protein malonyl acyl carrier protein C acyltransferase decarboxylating | Malonyl-acyl-carrierprotein- + Acetyl-ACP -> CO2 + Acetoacetyl-ACP + ACP | cytosol_0 | 2.3.1.179, 2.3.1.180, 2.3.1.41 | Aliivibrio_sp._A23_bc67__testmultiplegenomes.RAST.CDS.1105 or Aliivibrio_sp._A23_bc67__testmultiplegenomes.RAST.CDS.2163 or (Aliivibrio_sp._A23_bc67__testmultiplegenomes.RAST.CDS.1058 or Aliivibrio_sp._A23_bc67__testmultiplegenomes.RAST.CDS.1087) or Aliivibrio_sp._A23_bc67__testmultiplegenomes.RAST.CDS.2166 or Aliivibrio_sp._A23_bc67__testmultiplegenomes.RAST.CDS.2179 | -
rxn05339_c0: (3R)-3-Hydroxybutanoyl-[acyl-carrier protein]:NADP+ oxidoreductase | NADP + (R)-3-Hydroxybutanoyl-[acyl-carrier protein] <-> NADPH + Acetoacetyl-ACP | cytosol_0 | 1.1.1.100, 2.3.1.85, 2.3.1.86 | Aliivibrio_sp._A23_bc67__testmultiplegenomes.RAST.CDS.2164 or Aliivibrio_sp._A23_bc67__testmultiplegenomes.RAST.CDS.1056 | -
rxn05350_c0: hexanoyl acyl carrier protein malonyl acyl carrier protein C acyltransferase decarboxylating | H+ + Hexanoyl-ACP + Malonyl-acyl-carrierprotein- -> CO2 + 3-oxooctanoyl-acp + ACP | cytosol_0 | 2.3.1.179, 2.3.1.180, 2.3.1.41 | Aliivibrio_sp._A23_bc67__testmultiplegenomes.RAST.CDS.1105 or Aliivibrio_sp._A23_bc67__testmultiplegenomes.RAST.CDS.2163 or (Aliivibrio_sp._A23_bc67__testmultiplegenomes.RAST.CDS.1087 or Aliivibrio_sp._A23_bc67__testmultiplegenomes.RAST.CDS.1058) or Aliivibrio_sp._A23_bc67__testmultiplegenomes.RAST.CDS.2166 or Aliivibrio_sp._A23_bc67__testmultiplegenomes.RAST.CDS.2179 | -
rxn05341_c0: (3R)-3-Hydroxyoctanoyl-[acyl-carrier-protein]:NADP+ oxidoreductase | NADP + (R)-3-Hydroxyoctanoyl-[acyl-carrier protein] <-> NADPH + H+ + 3-oxooctanoyl-acp | cytosol_0 | 1.1.1.100, 2.3.1.85, 2.3.1.86 | Aliivibrio_sp._A23_bc67__testmultiplegenomes.RAST.CDS.2164 or Aliivibrio_sp._A23_bc67__testmultiplegenomes.RAST.CDS.1056 | -
rxn08766_c0: FabH | Acetyl-CoA + Malonyl-acyl-carrierprotein- -> CoA + CO2 + Acetoacetyl-ACP | cytosol_0 | 2.3.1.180 | Aliivibrio_sp._A23_bc67__testmultiplegenomes.RAST.CDS.1054 | -
rxn05348_c0: Decanoyl acyl carrier protein malonyl acyl carrier protein C acyltransferase decarboxylating | Decanoyl-ACP + Malonyl-acyl-carrierprotein- -> CO2 + 3-oxododecanoyl-acp + ACP | cytosol_0 | 2.3.1.179, 2.3.1.180, 2.3.1.41 | Aliivibrio_sp._A23_bc67__testmultiplegenomes.RAST.CDS.1105 or (Aliivibrio_sp._A23_bc67__testmultiplegenomes.RAST.CDS.1087 or Aliivibrio_sp._A23_bc67__testmultiplegenomes.RAST.CDS.1058) or Aliivibrio_sp._A23_bc67__testmultiplegenomes.RAST.CDS.2166 or Aliivibrio_sp._A23_bc67__testmultiplegenomes.RAST.CDS.2179 | -
rxn05340_c0: (3R)-3-Hydroxydodecanoyl-[acyl-carrier-protein]:NADP+ oxidoreductase | NADP + D-3-Hydroxydodecanoyl-[acp] <-> NADPH + 3-oxododecanoyl-acp | cytosol_0 | 1.1.1.100, 2.3.1.85, 2.3.1.86 | Aliivibrio_sp._A23_bc67__testmultiplegenomes.RAST.CDS.1056 | -
rxn05345_c0: dodecanoyl acyl carrier protein malonyl acyl carrier protein C acyltransferase decarboxylating | Dodecanoyl-ACP + Malonyl-acyl-carrierprotein- -> CO2 + 3-oxotetradecanoyl-acp + ACP | cytosol_0 | 2.3.1.179, 2.3.1.180, 2.3.1.41 | Aliivibrio_sp._A23_bc67__testmultiplegenomes.RAST.CDS.1105 or (Aliivibrio_sp._A23_bc67__testmultiplegenomes.RAST.CDS.1087 or Aliivibrio_sp._A23_bc67__testmultiplegenomes.RAST.CDS.1058) or Aliivibrio_sp._A23_bc67__testmultiplegenomes.RAST.CDS.2166 or Aliivibrio_sp._A23_bc67__testmultiplegenomes.RAST.CDS.2179 | -
rxn05342_c0: 3R 3 Hydroxytetradecanoyl acyl carrier protein NADP plus oxidoreductase | NADP + HMA <-> NADPH + 3-oxotetradecanoyl-acp | cytosol_0 | 1.1.1.100, 2.3.1.85, 2.3.1.86 | Aliivibrio_sp._A23_bc67__testmultiplegenomes.RAST.CDS.1056 | -
rxn05344_c0: Tetradecanoyl acyl carrier protein malonyl acyl carrier protein C acyltransferase decarboxylating | Myristoyl-ACP + Malonyl-acyl-carrierprotein- -> CO2 + 3-oxohexadecanoyl-acp + ACP | cytosol_0 | 2.3.1.179, 2.3.1.180, 2.3.1.41 | Aliivibrio_sp._A23_bc67__testmultiplegenomes.RAST.CDS.1105 or Aliivibrio_sp._A23_bc67__testmultiplegenomes.RAST.CDS.2163 or (Aliivibrio_sp._A23_bc67__testmultiplegenomes.RAST.CDS.1087 or Aliivibrio_sp._A23_bc67__testmultiplegenomes.RAST.CDS.1058) or Aliivibrio_sp._A23_bc67__testmultiplegenomes.RAST.CDS.2166 or Aliivibrio_sp._A23_bc67__testmultiplegenomes.RAST.CDS.2179 | -
rxn05336_c0: (3R)-3-Hydroxypalmitoyl-[acyl-carrier-protein]:NADP+ oxidoreductase | NADP + R-3-hydroxypalmitoyl-acyl-carrierprotein- <-> NADPH + 3-oxohexadecanoyl-acp | cytosol_0 | 1.1.1.100, 2.3.1.85, 2.3.1.86 | Aliivibrio_sp._A23_bc67__testmultiplegenomes.RAST.CDS.2164 or Aliivibrio_sp._A23_bc67__testmultiplegenomes.RAST.CDS.1056 | -
rxn05329_c0: (3R)-3-Hydroxybutanoyl-[acyl-carrier-protein] hydro-lyase | (R)-3-Hydroxybutanoyl-[acyl-carrier protein] <-> H2O + But-2-enoyl-[acyl-carrier protein] | cytosol_0 | 4.2.1.58 | Aliivibrio_sp._A23_bc67__testmultiplegenomes.RAST.CDS.840 or Aliivibrio_sp._A23_bc67__testmultiplegenomes.RAST.CDS.1656 | -
rxn05322_c0: Butyryl acyl carrier protein malonyl CoA C acyltransferasedecarboxylating oxoacyl and enoyl reducing | NADH + 2 H+ + But-2-enoyl-[acyl-carrier protein] -> NAD + Butyryl-ACP | cytosol_0 | 1.3.1.9, 2.3.1.86 | Aliivibrio_sp._A23_bc67__testmultiplegenomes.RAST.CDS.2129 | -
rxn05335_c0: (3R)-3-Hydroxypalmitoyl-[acyl-carrier-protein] hydro-lyase | HMA <-> H2O + (2E)-Tetradecenoyl-[acp] | cytosol_0 | 2.3.1.85, 2.3.1.86, 4.2.1.59 | Aliivibrio_sp._A23_bc67__testmultiplegenomes.RAST.CDS.1656 | -
rxn05323_c0: Tetradecanoyl acyl carrier protein malonyl CoA C acyltransferasedecarboxylating oxoacyl and enoyl reducing | NADH + 2 H+ + (2E)-Tetradecenoyl-[acp] -> NAD + Myristoyl-ACP | cytosol_0 | 1.3.1.9, 2.3.1.86 | Aliivibrio_sp._A23_bc67__testmultiplegenomes.RAST.CDS.2129 | -
rxn05330_c0: (3R)-3-Hydroxybutanoyl-[acyl-carrier-protein] hydro-lyase | D-3-Hydroxyhexanoyl-[acp] <-> H2O + (2E)-Hexenoyl-[acp] | cytosol_0 | 2.3.1.85, 2.3.1.86, 4.2.1.58 | Aliivibrio_sp._A23_bc67__testmultiplegenomes.RAST.CDS.840 or Aliivibrio_sp._A23_bc67__testmultiplegenomes.RAST.CDS.1656 | -
rxn05326_c0: Hexanoyl acyl carrier protein malonyl CoA C acyltransferasedecarboxylating oxoacyl and enoyl reducing | NADH + H+ + (2E)-Hexenoyl-[acp] -> NAD + Hexanoyl-ACP | cytosol_0 | 1.3.1.9, 2.3.1.86 | Aliivibrio_sp._A23_bc67__testmultiplegenomes.RAST.CDS.2129 | -
rxn00947_c0: Palmitate:CoA ligase (AMP-forming) | ATP + CoA + Palmitate -> PPi + AMP + H+ + Palmitoyl-CoA | cytosol_0 | 6.2.1.3 | Aliivibrio_sp._A23_bc67__testmultiplegenomes.RAST.CDS.1097 or Aliivibrio_sp._A23_bc67__testmultiplegenomes.RAST.CDS.2497 or Aliivibrio_sp._A23_bc67__testmultiplegenomes.RAST.CDS.539 or Aliivibrio_sp._A23_bc67__testmultiplegenomes.RAST.CDS.547 | -
rxn05331_c0: (3R)-3-Hydroxybutanoyl-[acyl-carrier-protein] hydro-lyase | D-3-Hydroxydodecanoyl-[acp] <-> H2O + (2E)-Dodecenoyl-[acp] | cytosol_0 | 2.3.1.85, 2.3.1.86, 4.2.1.58 | Aliivibrio_sp._A23_bc67__testmultiplegenomes.RAST.CDS.840 or Aliivibrio_sp._A23_bc67__testmultiplegenomes.RAST.CDS.1656 | -
rxn05324_c0: Dodecanoyl acyl carrier protein malonyl CoA C acyltransferasedecarboxylating oxoacyl and enoyl reducing | NADH + 2 H+ + (2E)-Dodecenoyl-[acp] -> NAD + Dodecanoyl-ACP | cytosol_0 | 1.3.1.9, 2.3.1.86 | Aliivibrio_sp._A23_bc67__testmultiplegenomes.RAST.CDS.2129 | -
rxn00533_c0: Acetyl-CoA:carbon-dioxide ligase (ADP-forming) | ATP + Acetyl-CoA + H2CO3 -> ADP + Phosphate + H+ + Malonyl-CoA | cytosol_0 | 6.4.1.2 | Aliivibrio_sp._A23_bc67__testmultiplegenomes.RAST.CDS.845 or Aliivibrio_sp._A23_bc67__testmultiplegenomes.RAST.CDS.1111 | -
rxn05332_c0: (3R)-3-Hydroxypalmitoyl-[acyl-carrier-protein] hydro-lyase | R-3-hydroxypalmitoyl-acyl-carrierprotein- <-> H2O + (2E)-Hexadecenoyl-[acp] | cytosol_0 | 2.3.1.85, 2.3.1.86, 4.2.1.61 | Aliivibrio_sp._A23_bc67__testmultiplegenomes.RAST.CDS.840 or Aliivibrio_sp._A23_bc67__testmultiplegenomes.RAST.CDS.1656 | -
rxn05328_c0: Hexadecanoyl acyl carrier protein malonyl CoA C acyltransferasedecarboxylating oxoacyl and enoyl reducing | NADH + H+ + (2E)-Hexadecenoyl-[acp] -> NAD + hexadecanoyl-acp | cytosol_0 | 1.3.1.9, 2.3.1.86 | Aliivibrio_sp._A23_bc67__testmultiplegenomes.RAST.CDS.2129 | -
rxn05333_c0: (3R)-3-Hydroxybutanoyl-[acyl-carrier-protein] hydro-lyase | (R)-3-Hydroxydecanoyl-[acyl-carrier protein] <-> H2O + H+ + (2E)-Decenoyl-[acp] | cytosol_0 | 2.3.1.85, 2.3.1.86, 4.2.1.58 | Aliivibrio_sp._A23_bc67__testmultiplegenomes.RAST.CDS.1656 | -
rxn05327_c0: Decanoyl acyl carrier protein malonyl CoA C acyltransferasedecarboxylating oxoacyl and enoyl reducing | NADH + 2 H+ + (2E)-Decenoyl-[acp] -> NAD + Decanoyl-ACP | cytosol_0 | 1.3.1.9, 2.3.1.86 | Aliivibrio_sp._A23_bc67__testmultiplegenomes.RAST.CDS.2129 | -
rxn07455_c0: decenoyl-[acyl-carrier-protein] delta2-trans-delta3-cis-isomerase | (2E)-Decenoyl-[acp] <-> cis-3-Decenoyl-[acyl-carrier protein] | cytosol_0 | 5.3.3.14 | Aliivibrio_sp._A23_bc67__testmultiplegenomes.RAST.CDS.1656 or Aliivibrio_sp._A23_bc67__testmultiplegenomes.RAST.CDS.1656 | -

Genes: Aliivibrio_sp._A23_bc67__testmultiplegenomes.RAST.CDS.840, Aliivibrio_sp._A23_bc67__testmultiplegenomes.RAST.CDS.1656, Aliivibrio_sp._A23_bc67__testmultiplegenomes.RAST.CDS.1105, Aliivibrio_sp._A23_bc67__testmultiplegenomes.RAST.CDS.2163, Aliivibrio_sp._A23_bc67__testmultiplegenomes.RAST.CDS.1058, Aliivibrio_sp._A23_bc67__testmultiplegenomes.RAST.CDS.1087, Aliivibrio_sp._A23_bc67__testmultiplegenomes.RAST.CDS.2166, Aliivibrio_sp._A23_bc67__testmultiplegenomes.RAST.CDS.2179, Aliivibrio_sp._A23_bc67__testmultiplegenomes.RAST.CDS.2129, Aliivibrio_sp._A23_bc67__testmultiplegenomes.RAST.CDS.1054, Aliivibrio_sp._A23_bc67__testmultiplegenomes.RAST.CDS.1055, Aliivibrio_sp._A23_bc67__testmultiplegenomes.RAST.CDS.2164, Aliivibrio_sp._A23_bc67__testmultiplegenomes.RAST.CDS.1056, Aliivibrio_sp._A23_bc67__testmultiplegenomes.RAST.CDS.1086, Aliivibrio_sp._A23_bc67__testmultiplegenomes.RAST.CDS.2177, Aliivibrio_sp._A23_bc67__testmultiplegenomes.RAST.CDS.2176, Aliivibrio_sp._A23_bc67__testmultiplegenomes.RAST.CDS.1057, Aliivibrio_sp._A23_bc67__testmultiplegenomes.RAST.CDS.1097, Aliivibrio_sp._A23_bc67__testmultiplegenomes.RAST.CDS.2497, Aliivibrio_sp._A23_bc67__testmultiplegenomes.RAST.CDS.539, Aliivibrio_sp._A23_bc67__testmultiplegenomes.RAST.CDS.547, Aliivibrio_sp._A23_bc67__testmultiplegenomes.RAST.CDS.845, Aliivibrio_sp._A23_bc67__testmultiplegenomes.RAST.CDS.1111